DNA replication in Pyrococcus abyssi GE5

Class: Genetic information processing. Proteins placed by automatic annotation (unreviewed entries).

Member: ribonucleoside-diphosphate reductase (EC 1.17.4.1). Genes: nrd (PAB1057, Q9UYA0)
  a 2'-deoxyribonucleoside 5'-diphosphate + [thioredoxin]-disulfide + H2O = a ribonucleoside 5'-diphosphate + [thioredoxin]-dithiol [RHEA:23252]
